Organism: Rodentibacter myodis. Proteins placed by automatic annotation (unreviewed entries).

Sub-pathway: L-seryl-tRNA(Sec) from L-serine and tRNA(Sec)
Step 1 of 1: serine--tRNA ligase (EC 6.1.1.11). Genes: serS (BKL49_05905, A0A1V3JQH6)
  tRNA(Sec) + L-serine + ATP = L-seryl-tRNA(Sec) + AMP + diphosphate + H(+) [RHEA:42580]
  tRNA(Ser) + L-serine + ATP = L-seryl-tRNA(Ser) + AMP + diphosphate + H(+) [RHEA:12292]

Sub-pathway: selenocysteinyl-tRNA(Sec) from L-seryl-tRNA(Sec) (bacterial route)
Step 1 of 1: L-seryl-tRNA(Sec) selenium transferase (EC 2.9.1.1). Genes: selA (BKL49_11145, A0A1V3JGC8)
  L-seryl-tRNA(Sec) + selenophosphate + H(+) = L-selenocysteinyl-tRNA(Sec) + phosphate [RHEA:22728]

Pathway: selenocysteinyl-tRNA(Sec) biosynthesis (aminoacyl-trna biosynthesis) in Rodentibacter myodis.
